Organism: Chenopodium quinoa
Source: MapMan bin assignment (MapMan store resource 546)

Small subunit NRPC15 (3):
aur62008836-ra, aur62025404-ra, aur62025406-ra

Large subunit NRPC14 (5):
aur62002228-ra aur62012000-ra aur62015439-ra aur62025187-ra aur62028987-ra

MapMan bin: RNA biosynthesis > RNA polymerase III-dependent transcription > TFIIIf transcription factor heterodimer
Identifier: 15.4.6
Parent bin: RNA biosynthesis > RNA polymerase III-dependent transcription
Child terms with annotated genes: RNA biosynthesis > RNA polymerase III-dependent transcription > TFIIIf transcription factor heterodimer > small subunit NRPC15 (3); RNA biosynthesis > RNA polymerase III-dependent transcription > TFIIIf transcription factor heterodimer > large subunit NRPC14 (5)
